L-homocysteine biosynthesis in Indolivaga capnocytophagoides

Class: Amino-acid biosynthesis. Proteins placed by automatic annotation (unreviewed entries).

Sub-pathway: L-homocysteine from S-adenosyl-L-homocysteine
Step 1 of 1: adenosylhomocysteinase (EC 3.13.2.1). Genes: ahcY (E2605_14675, A0A4Y8KY41)
  S-adenosyl-L-homocysteine + H2O = L-homocysteine + adenosine [RHEA:21708]
